Organism: Allocoleopsis franciscana PCC 7113, genome GCF_000317515.1 (Cyanobacteriota); 9 of 12 orthologous groups of one pathway present.

- AtpA, FoF1-type ATP synthase, alpha subunit (COG0056; EC 7.1.2.2): MIC7113_RS15620 (WP_015183124.1, 505 aa)
- AtpD, FoF1-type ATP synthase, beta subunit (COG0055; EC 7.1.2.2): MIC7113_RS13275 (WP_015182680.1, 484 aa)
- AtpG, FoF1-type ATP synthase, gamma subunit (COG0224; EC 7.1.2.2): MIC7113_RS15615 (WP_015183123.1, 316 aa)
- AtpH, FoF1-type ATP synthase, delta subunit (COG0712; EC 7.1.2.2): MIC7113_RS15625 (WP_015183125.1, 183 aa)
- AtpC, FoF1-type ATP synthase, epsilon subunit (COG0355; EC 7.1.2.2): MIC7113_RS13280 (WP_015182681.1, 136 aa)
- AtpB, FoF1-type ATP synthase, membrane subunit a (COG0356; EC 7.1.2.2): MIC7113_RS15645 (WP_081594725.1, 245 aa)
- AtpF, FoF1-type ATP synthase, membrane subunit b or b' (COG0711; EC 7.1.2.2): MIC7113_RS15630 (WP_216596393.1, 182 aa), MIC7113_RS15635 (WP_041780086.1, 165 aa)
- AtpE, FoF1-type ATP synthase, membrane subunit c/Archaeal/vacuolar-type H+-ATPase, subunit K (COG0636; EC 7.1.2.2): MIC7113_RS15640 (WP_015183128.1, 81 aa)
- Atp1, FoF1-type ATP synthase subunit Atp1, cyanobacterial family (COG5756; EC 7.1.2.2): MIC7113_RS15650 (WP_015183130.1, 169 aa)
Not found in this genome: AtpI (COG3312), AtpZ (COG5336), AtpR (COG5757)

Pathway or system: FoF1-type ATP synthase.
